Pathway: Integrated stress response (ISR) signaling pathway - Halorhabdus tiamatea
KEGG pathway hti04156
Organism: Halorhabdus tiamatea (Prokaryotes > Archaea > Methanobacteriota > Halorhabdus)
Derived from the reference map by orthology, which does not show that the pathway is active here.
Only part of this genome's gene assignments is listed here.
Class: Cellular Processes > Cell growth and death

Genes:
  HTIA_2700: translation initiation factor 2 subunit 1 [K03237]
  HTIA_2040: translation initiation factor 2 subunit 3 [K03242]
  dnaK (HTIA_0514): chaperone protein DnaK [K04043]
